N(7)-methylguanine-tRNA biosynthesis in Methylocapsa palsarum

Class: tRNA modification. Proteins placed by automatic annotation (unreviewed entries).

Member: tRNA (guanine(46)-N(7))-methyltransferase (EC 2.1.1.33). Genes: trmB (SAMN05444581_107119, A0A1I3Z742)
  guanosine(46) in tRNA + S-adenosyl-L-methionine = N(7)-methylguanosine(46) in tRNA + S-adenosyl-L-homocysteine [RHEA:42708]
